Nitrate reduction (assimilation) in Mycolicibacterium neworleansense

Class: Nitrogen metabolism. Proteins placed by automatic annotation (unreviewed entries).

Member: assimilatory sulfite reductase (ferredoxin) (EC 1.8.7.1). Genes: nirB (BN2156_03750, A0A0H5RTN7)
  hydrogen sulfide + 6 oxidized [2Fe-2S]-[ferredoxin] + 3 H2O = sulfite + 6 reduced [2Fe-2S]-[ferredoxin] + 7 H(+) [RHEA:23132]
